EMBL GEMs Flavobacterium branchiophilum FL 15: Pentose phosphate pathway
Organism: Flavobacterium branchiophilum FL 15
10 reactions and 9 genes.
The model file names no subsystems; reactions are grouped by the subsystem or pathway that their identifiers have in BiGG, VMH, KEGG or MetaCyc, so a group may be only a fragment of its pathway.

- 2-Dehydro-3-deoxy-D-gluconate 6-phosphate => Glyceraldehyde 3-phosphate + Pyruvate in the cytosol. 2-dehydro-3-deoxy-phosphogluconate aldolase (EC 4.1.2.55), encoded by WP_014085116.1.
- Glyceraldehyde 3-phosphate + Sedoheptulose 7-phosphate <=> D-Erythrose 4-phosphate + D-Fructose 6-phosphate in the cytosol. Transaldolase (EC 2.2.1.2), encoded by WP_014084195.1.
- Sedoheptulose 1,7-bisphosphate <=> Dihydroxyacetone phosphate + D-Erythrose 4-phosphate in the cytosol. Sedoheptulose 1,7-bisphosphate D-glyceraldehyde-3-phosphate-lyase (EC 4.1.2.13), encoded by WP_014083145.1.
- D-Erythrose 4-phosphate + D-Xylulose 5-phosphate <=> D-Fructose 6-phosphate + Glyceraldehyde 3-phosphate in the cytosol. Transketolase (EC 2.2.1.1), encoded by WP_014084906.1 and WP_014084907.1.
- Alpha-D-Ribose 5-phosphate + D-Xylulose 5-phosphate <=> Glyceraldehyde 3-phosphate + Sedoheptulose 7-phosphate in the cytosol. Transketolase (EC 2.2.1.1), encoded by WP_014084906.1 and WP_014084907.1.
- ATP + Sedoheptulose 7-phosphate => ADP + H+ + Sedoheptulose 1,7-bisphosphate in the cytosol. Phosphofructokinase (s7p) (EC 2.7.1.11), encoded by WP_014084275.1.
- NADP+ + Beta D glucose 6 phosphate => 6-phospho-D-glucono-1,5-lactone + H+ + NADPH in the cytosol. Beta-D-Glucose-6-phosphate NADP+ 1-oxoreductase (EC 1.1.1.49), no gene assigned.
- 6-phospho-D-glucono-1,5-lactone + H2O => 6-Phospho-D-gluconate + H+ in the cytosol. 6-phosphogluconolactonase (EC 3.1.1.31), encoded by WP_014083941.1.
- Alpha-D-Ribose 5-phosphate <=> D-Ribulose 5-phosphate in the cytosol. Ribose-5-phosphate isomerase (EC 5.3.1.6), encoded by WP_014085474.1.
- D-Ribulose 5-phosphate <=> D-Xylulose 5-phosphate in the cytosol. Ribulose 5-phosphate 3-epimerase (EC 5.1.3.1), encoded by WP_014083306.1.

Genes: WP_014085116.1, WP_014083145.1, WP_014084275.1, WP_014083941.1, WP_014083306.1, WP_014085474.1, WP_014084195.1, WP_014084906.1, WP_014084907.1